Organism: Allobosea lathyri. Proteins placed by automatic annotation (unreviewed entries).

Sub-pathway: XMP from IMP
Step 1 of 1: IMP dehydrogenase (EC 1.1.1.205). Genes: guaB (SAMN04488115_11510, A0A1H6D2X3)
  IMP + NAD(+) + H2O = XMP + NADH + H(+) [RHEA:11708]

Pathway: XMP biosynthesis via de novo pathway (purine metabolism) in Allobosea lathyri.
